Pathway: Fructose and mannose metabolism - Dyella jiangningensis
KEGG pathway dji00051
Organism: Dyella jiangningensis (Prokaryotes > Bacteria > other Gammaproteobacteria > Dyella)
Genes are placed on KEGG's reference pathway by orthology. The organism may not use every step.
Class: Metabolism > Carbohydrate metabolism

## GDP-Man biosynthesis, Fru-6P => GDP-Man (module M01000, complete in this genome)
1) D-Fructose 6-phosphate <=> D-Mannose 6-phosphate. D-Mannose 6-phosphate <=> D-Fructose 6-phosphate (R00772, EC 5.3.1.8). Catalysed by mannose-1-phosphate guanylyltransferase / mannose-6-phosphate isomerase: cpsB (CH75_01010), cpsB (CH75_24090).
2) D-Mannose 6-phosphate <=> D-Mannose 1-phosphate (R01818, EC 5.4.2.8). Catalysed by phosphomannomutase / phosphoglucomutase: CH75_24085, CH75_01005, CH75_20820.
3) D-Mannose 1-phosphate => GDP-mannose. GTP + D-Mannose 1-phosphate <=> Diphosphate + GDP-mannose (R00885, EC 2.7.7.13). Catalysed by mannose-1-phosphate guanylyltransferase / mannose-6-phosphate isomerase: cpsB.

## Further reactions
- GDP-mannose => GDP-4-dehydro-6-deoxy-D-mannose. GDP-mannose <=> GDP-4-dehydro-6-deoxy-D-mannose + H2O (R00888, EC 4.2.1.47). Catalysed by GDPmannose 4,6-dehydratase: CH75_02380, CH75_02400.
- D-Fructose => D-Fructose 6-phosphate. ATP + D-Fructose <=> ADP + D-Fructose 6-phosphate (R00760, EC 2.7.1.4). Catalysed by fructokinase: CH75_16140.
- D-Fructose 6-phosphate => D-Fructose 1,6-bisphosphate. ATP + D-Fructose 6-phosphate <=> ADP + D-Fructose 1,6-bisphosphate (R00756, EC 2.7.1.11). Catalysed by 6-phosphofructokinase 2: CH75_22550; ATP-dependent phosphofructokinase / diphosphate-dependent phosphofructokinase: CH75_22555.
- D-Fructose 1,6-bisphosphate => D-Fructose 6-phosphate. D-Fructose 1,6-bisphosphate + H2O <=> D-Fructose 6-phosphate + Orthophosphate (R00762, EC 3.1.3.11). Catalysed by fructose-1,6-bisphosphatase I: CH75_20430.
- D-Fructose 6-phosphate <=> D-Fructose 1,6-bisphosphate. Diphosphate + D-Fructose 6-phosphate <=> Orthophosphate + D-Fructose 1,6-bisphosphate (R00764, EC 2.7.1.90). Catalysed by ATP-dependent phosphofructokinase / diphosphate-dependent phosphofructokinase: CH75_22555.
- D-Fructose 1,6-bisphosphate <=> D-Glyceraldehyde 3-phosphate. D-Fructose 1,6-bisphosphate <=> Glycerone phosphate + D-Glyceraldehyde 3-phosphate (R01068, EC 4.1.2.13). Catalysed by fructose-bisphosphate aldolase, class I: CH75_23855, CH75_00775; fructose-bisphosphate aldolase, class I: CH75_13860.
- D-Glyceraldehyde 3-phosphate <=> Glycerone phosphate (R01015, EC 5.3.1.1). Catalysed by triosephosphate isomerase (TIM): CH75_06900.
- D-Fructose 1-phosphate <=> Glycerone phosphate + D-Glyceraldehyde (R02568, EC 4.1.2.13). Catalysed by fructose-bisphosphate aldolase, class I: CH75_23855, CH75_00775; fructose-bisphosphate aldolase, class I: CH75_13860.
- D-Mannose => D-Mannose 6-phosphate. Protein N(pi)-phospho-L-histidine + D-Mannose <=> Protein histidine + D-Mannose 6-phosphate (R02630, EC 2.7.1.191). Catalysed by mannose PTS system EIIA component: CH75_15580.
- 2,4-Diketo-3-deoxy-L-fuconate => (S)-Lactate. 2,4-Diketo-3-deoxy-L-fuconate + H2O <=> (S)-Lactate + Pyruvate (R10691, EC 3.7.1.26). Catalysed by 2,4-didehydro-3-deoxy-L-rhamnonate hydrolase: CH75_08600.
- alpha-D-Glucose <=> D-Fructose (R00878, EC 5.3.1.5). Catalysed by xylose isomerase: CH75_19430.
- L-Fucose => L-Fucono-1,5-lactone. L-Fucose + NAD+ <=> L-Fucono-1,5-lactone + NADH + H+ (R08926, EC 1.1.1.122). Catalysed by D-threo-aldose 1-dehydrogenase: CH75_08615.
- L-Fuconate => 2-Dehydro-3-deoxy-L-fuconate. L-Fuconate <=> 2-Dehydro-3-deoxy-L-fuconate + H2O (R03688, EC 4.2.1.68). Catalysed by L-fuconate dehydratase: CH75_08595.
- 2-Dehydro-3-deoxy-L-fuconate => 2,4-Diketo-3-deoxy-L-fuconate. 2-Dehydro-3-deoxy-L-fuconate + NAD+ <=> 2,4-Diketo-3-deoxy-L-fuconate + NADH + H+ (R10690, EC 1.1.1.434). Catalysed by 2-dehydro-3-deoxy-L-fuconate 4-dehydrogenase: CH75_08605.

## Modules complete in this genome
- GDP-Man biosynthesis, Fru-6P => GDP-Man (M01000)
